Alternate Carbon Metabolism in Shewanella psychrophila WP2
Subsystem of EMBL GEMs Shewanella psychrophila WP2, a genome-scale metabolic model of Shewanella psychrophila WP2. It holds 81 reactions and 74 genes.
The model file names no subsystems; reactions are grouped by the subsystem or pathway that their identifiers have in BiGG, VMH, KEGG or MetaCyc, so a group may be only a fragment of its pathway.

1. 2hh24dd hydratase (2HH24DDH1)
   H2O + 2-Hydroxyhepta-2-4-dienedioate => 2,4-Dihydroxyhept-2-enedioate  (cytosol)

2. 2,4-dihydroxyhept-2-ene-1,7-dioic acid aldolase (DHEDAA), EC 4.1.2.52
   2,4-Dihydroxyhept-2-enedioate => Pyruvate + Succinic semialdehyde  (cytosol)
   Genes: WP_077755432.1

3. Methylisocitrate lyase (MCITL2), EC 4.1.3.30
   Methylisocitrate <=> Pyruvate + Succinate  (cytosol)
   Genes: WP_077755629.1

4. Arabinose-5-phosphate isomerase (A5PISO), EC 5.3.1.13
   D-Ribulose 5-phosphate <=> D-Arabinose 5-phosphate  (cytosol)
   Genes: WP_077755080.1

5. N-acetylmuramate 6-phosphate hydrolase (ACM6PH), EC 4.2.1.126
   N-acetylmuramate 6-phosphate + H2O => N-Acetyl-D-glucosamine 6-phosphate + D-Lactate  (cytosol)

6. N-acetylglucosamine-6-phosphate deacetylase (AGDC), EC 3.5.1.25
   N-Acetyl-D-glucosamine 6-phosphate + H2O => Acetate + D-Glucosamine 6-phosphate  (cytosol)
   Genes: WP_077750643.1 or WP_077752676.1

7. Glucosamine-6-phosphate deaminase (G6PDA), EC 3.5.99.6
   D-Glucosamine 6-phosphate + H2O => D-Fructose 6-phosphate + Ammonium  (cytosol)
   Genes: WP_077754841.1

8. Mannose-6-phosphate isomerase (MAN6PI), EC 5.3.1.8
   D-Mannose 6-phosphate <=> D-Fructose 6-phosphate  (cytosol)
   Genes: WP_077753747.1 or WP_077753832.1

9. N-acetylmannosamine 6-phosphate epimerase (AMANAPEr), EC 5.1.3.9
   N-Acetyl-D-mannosamine 6-phosphate <=> N-Acetyl-D-glucosamine 6-phosphate  (cytosol)

10. N-Acetylneuraminate lyase (ACNML), EC 4.1.3.3
   N-Acetylneuraminate => N-Acetyl-D-mannosamine + Pyruvate  (cytosol)

11. N-acetyl-D-mannosamine kinase (AMANK), EC 2.7.1.60
   N-Acetyl-D-mannosamine + ATP => N-Acetyl-D-mannosamine 6-phosphate + ADP + H+  (cytosol)
   Genes: WP_077752868.1

12. Alcohol dehydrogenase (methanol) (ALCD1), EC 1.1.1.244
   Methanol + Nicotinamide adenine dinucleotide <=> Formaldehyde + H+ + Nicotinamide adenine dinucleotide - reduced  (cytosol)
   Genes: WP_077751193.1

13. Alcohol dehydrogenase (glycerol) (ALCD19), EC 1.1.1.72
   D-Glyceraldehyde + H+ + Nicotinamide adenine dinucleotide - reduced <=> Glycerol + Nicotinamide adenine dinucleotide  (cytosol)
   Genes: WP_077751777.1 or WP_077755804.1

14. Glycerol kinase (GLYK), EC 2.7.1.30
   ATP + Glycerol => ADP + Glycerol 3-phosphate + H+  (cytosol)
   Genes: WP_077753468.1

15. Glycerol-3-phosphate dehydrogenase (NADP) (G3PD2), EC 1.1.1.94
   Glycerol 3-phosphate + Nicotinamide adenine dinucleotide phosphate <=> Dihydroxyacetone phosphate + H+ + Nicotinamide adenine dinucleotide phosphate - reduced  (cytosol)
   Genes: WP_077755455.1

16. Alkaline phosphatase (ALKP), EC 3.1.3.2
   Dihydroxyacetone phosphate + H2O => Dihydroxyacetone + Phosphate  (cytosol)
   Genes: WP_077752642.1 or WP_077752643.1 or WP_077755695.1

17. Alcohol dehydrogenase (butanol) (ALCD4), EC 1.1.1, 1.1.1.-
   Nicotinamide adenine dinucleotide + Butanol <=> Butanal + H+ + Nicotinamide adenine dinucleotide - reduced  (cytosol)
   Genes: WP_077751193.1 or WP_077751777.1

18. Aldehyde dehydrogenase (butanal, NAD) (ALDD4)
   Butanal + H2O + Nicotinamide adenine dinucleotide => Butyrate (n-C4:0) + 2 H+ + Nicotinamide adenine dinucleotide - reduced  (cytosol)
   Genes: WP_077754017.1

19. Aldehyde dehydrogenase (phenylacetaldehyde, NAD) (ALDD19xr), EC 1.2.1.5
   H2O + Nicotinamide adenine dinucleotide + Phenylacetaldehyde <=> 2 H+ + Nicotinamide adenine dinucleotide - reduced + Phenylacetic acid  (cytosol)
   Genes: WP_077753563.1

20. Aldehyde dehydrogenase (propanal, NADP) (ALDD3y)
   H2O + Nicotinamide adenine dinucleotide phosphate + Propanal => 2 H+ + Nicotinamide adenine dinucleotide phosphate - reduced + Propionate (n-C3:0)  (cytosol)
   Genes: WP_077750892.1

21. Acetate-CoA ligase (ADP-forming) (ACCOAL), EC 6.2.1.13
   ATP + Coenzyme A + Propionate (n-C3:0) => ADP + Phosphate + Propanoyl-CoA  (cytosol)
   Genes: WP_077751040.1

22. 2-methylcitrate synthase (MCITS), EC 2.3.3.5
   H2O + Oxaloacetate + Propanoyl-CoA => 2-Methylcitrate + Coenzyme A + H+  (cytosol)
   Genes: WP_077752385.1

23. 2-methylcitrate dehydratase (MCITD), EC 4.2.1.79
   2-Methylcitrate => Cis-2-Methylaconitate + H2O  (cytosol)

24. 2-methylisocitrate dehydratase (MICITDr), EC 4.2.1.99
   Cis-2-Methylaconitate + H2O <=> Methylisocitrate  (cytosol)
   Genes: WP_077752384.1 or WP_077755226.1

25. Phosphate acetyltransferase (PTA2), EC 2.3.1.8
   Phosphate + Propanoyl-CoA => Coenzyme A + Propanoyl phosphate  (cytosol)
   Genes: WP_077755745.1

26. Propionate kinase (PPAKr), EC 2.7.2.15
   ADP + Propanoyl phosphate <=> ATP + Propionate (n-C3:0)  (cytosol)

27. L-fucose isomerase (ARABDI), EC 5.3.1.3
   D Arabinose <=> D-Ribulose  (cytosol)
   Genes: WP_077754146.1

28. 3,5-cyclic-nucleotide phosphodiesterase (CDGUNPD)
   H2O + Cyclic diguanosine monophosphate => H+ + 5-Phosphoguanylyl(3->5)guanosine  (cytosol)
   Genes: WP_077750755.1 or WP_077751446.1 or WP_077753113.1 or WP_077753771.1 or WP_077753787.1 or WP_077754270.1 or WP_077754501.1 or WP_077755231.1 or WP_077755313.1 or WP_077755740.1

29. Cytidine hydrolase (CYTDH), EC 3.2.2.8
   Cytidine + H2O => Cytosine + D-Ribose  (cytosol)
   Genes: WP_077752364.1

30. Ribokinase (RBK), EC 2.7.1.15
   ATP + D-Ribose => ADP + H+ + Alpha-D-Ribose 5-phosphate  (cytosol)
   Genes: WP_077753012.1

31. Phosphopentomutase (PPM), EC 5.4.2, 5.4.2.2, 5.4.2.7
   Alpha-D-Ribose 1-phosphate <=> Alpha-D-Ribose 5-phosphate  (cytosol)
   Genes: WP_077752334.1 or WP_077754263.1

32. Diacetylchitobiose-6-phosphate hydrolase (DC6PH)
   Diacetylchitobiose-6-phosphate + H2O => N-Acetyl-D-glucosamine + N-Acetyl-D-glucosamine 6-phosphate  (cytosol)

33. Fatty acid oxidation (Butanoyl-CoA ) (FAO4)
   Butanoyl-CoA + Flavin adenine dinucleotide oxidized + H2O + Nicotinamide adenine dinucleotide => Acetoacetyl-CoA + Flavin adenine dinucleotide reduced + H+ + Nicotinamide adenine dinucleotide - reduced  (cytosol)
   Genes: WP_077750648.1 and WP_077751694.1

34. Glycerol-2-phosphate phosphatase (G2PP), EC 3.1.3.19
   Glycerol 2-phosphate + H2O => Glycerol + Phosphate  (cytosol)
   Genes: WP_077753728.1

35. Aldose-1-epimerase (GALM2pp), EC 5.1.3.3
   Beta D-Galactose => D-Galactose  (periplasm)
   Genes: WP_077752143.1 or WP_077753167.1

36. Glucarate dehydratase (GLCRD), EC 4.2.1.40
   D-Glucarate => 5-Dehydro-4-deoxy-D-glucarate + H2O  (cytosol)

37. 5-dehydro-4-deoxyglucarate aldolase (GLCRAL), EC 4.1.2.20
   5-Dehydro-4-deoxy-D-glucarate => 2-Hydroxy-3-oxopropanoate + Pyruvate  (cytosol)
   Genes: WP_077755432.1

38. Tartronate semialdehyde reductase (TRSARr), EC 1.1.1.60
   2-Hydroxy-3-oxopropanoate + H+ + Nicotinamide adenine dinucleotide - reduced <=> (R)-Glycerate + Nicotinamide adenine dinucleotide  (cytosol)
   Genes: WP_077751826.1

39. Gluconokinase (GNK), EC 2.7.1.12
   ATP + D-Gluconate => 6-Phospho-D-gluconate + ADP + H+  (cytosol)
   Genes: WP_077751010.1

40. Hexokinase (D-mannose:ATP) (HEX4), EC 2.7.1.7
   ATP + D-Mannose => ADP + H+ + D-Mannose 6-phosphate  (cytosol)

41. Phosphomannomutase (PMANM), EC 5.4.2.8
   D-Mannose 1-phosphate <=> D-Mannose 6-phosphate  (cytosol)
   Genes: WP_077752334.1 or WP_077753832.1

42. Hydroxypyruvate reductase (NADH) (HPYRRx), EC 1.1.1.81
   H+ + Hydroxypyruvate + Nicotinamide adenine dinucleotide - reduced => (R)-Glycerate + Nicotinamide adenine dinucleotide  (cytosol)
   Genes: WP_077754578.1

43. B-galactosidase (LACZ), EC 3.2.1.23
   H2O + Lactose => D-Galactose + D-Glucose  (cytosol)
   Genes: WP_077752217.1 or WP_077755698.1

44. Galactokinase (GALKr), EC 2.7.1.6
   ATP + D-Galactose <=> ADP + Alpha-D-Galactose 1-phosphate + H+  (cytosol)
   Genes: WP_077753166.1

45. UDPglucose--hexose-1-phosphate uridylyltransferase (UGLT), EC 2.7.7.12
   Alpha-D-Galactose 1-phosphate + UDPglucose <=> D-Glucose 1-phosphate + UDPgalactose  (cytosol)
   Genes: WP_077751261.1

46. Phosphoglucomutase (PGMT), EC 5.4.2.5
   D-Glucose 1-phosphate <=> D-Glucose 6-phosphate  (cytosol)
   Genes: WP_077751323.1 or WP_077753449.1 or WP_077755227.1

47. UDPglucose 4-epimerase (UDPG4E), EC 5.1.3.2
   UDPglucose <=> UDPgalactose  (cytosol)
   Genes: WP_077753779.1 or WP_077753804.1 or WP_077753814.1

48. B-galactosidase (LACZpp), EC 3.2.1.23
   H2O + Lactose => D-Galactose + D-Glucose  (periplasm)
   Genes: WP_077752217.1

49. Lactaldehyde dehydrogenase (LCADi), EC 1.2.1.22
   H2O + L-Lactaldehyde + Nicotinamide adenine dinucleotide => 2 H+ + L-Lactate + Nicotinamide adenine dinucleotide - reduced  (cytosol)
   Genes: WP_077751308.1 or WP_077754017.1

50. Lacaldehyde reductase (S-propane-1,2-diol forming) (LCARS), EC 1.1.1.77
   H+ + L-Lactaldehyde + Nicotinamide adenine dinucleotide - reduced <=> (S)-Propane-1,2-diol + Nicotinamide adenine dinucleotide  (cytosol)
   Genes: WP_077751193.1

51. 2-Oxobutanoate formate lyase (OBTFL), EC 2.3.1.54
   2-Oxobutanoate + Coenzyme A => Formate + Propanoyl-CoA  (cytosol)
   Genes: WP_077753700.1 or (WP_077753700.1 and WP_077753701.1)

52. Phosphoglycolate phosphatase (PGLYCP), EC 3.1.3.18
   2-Phosphoglycolate + H2O => Glycolate + Phosphate  (cytosol)
   Genes: WP_077755257.1

53. Phosphopentomutase 2 (deoxyribose) (PPM2), EC 5.4.2.7
   2-Deoxy-D-ribose 1-phosphate <=> 2-Deoxy-D-ribose 5-phosphate  (cytosol)
   Genes: WP_077754263.1

54. Deoxyribose-phosphate aldolase (DRPA), EC 4.1.2.4
   2-Deoxy-D-ribose 5-phosphate => Acetaldehyde + Glyceraldehyde 3-phosphate  (cytosol)
   Genes: WP_077754265.1

55. Aldehyde dehydrogenase (acetaldehyde, NAD) (ALDD2x), EC 1.2.1.5
   Acetaldehyde + H2O + Nicotinamide adenine dinucleotide => Acetate + 2 H+ + Nicotinamide adenine dinucleotide - reduced  (cytosol)
   Genes: WP_077750892.1 or WP_077754017.1 or WP_077754056.1

56. Aldehyde dehydrogenase (acetaldehyde, NADP) (ALDD2y), EC 1.2.1.5
   Acetaldehyde + H2O + Nicotinamide adenine dinucleotide phosphate => Acetate + 2 H+ + Nicotinamide adenine dinucleotide phosphate - reduced  (cytosol)
   Genes: WP_077750892.1

57. Sucrose hydrolyzing enzyme (SUCR), EC 3.2.1.48
   H2O + Sucrose => D-Fructose + D-Glucose  (cytosol)
   Genes: WP_077751257.1

58. Hexokinase (D-fructose:ATP) (HEX7), EC 2.7.1.4
   ATP + D-Fructose => ADP + D-Fructose 6-phosphate + H+  (cytosol)
   Genes: WP_077755755.1

59. Trehalose-6-phosphate hydrolase (TRE6PH), EC 3.2.1.93
   H2O + Alpha,alpha'-Trehalose 6-phosphate => D-Glucose 6-phosphate + D-Glucose  (cytosol)
   Genes: WP_077751257.1

60. Alpha,alpha-trehalase (TREH), EC 3.2.1.28
   H2O + Trehalose => 2 D-Glucose  (cytosol)
   Genes: WP_077755372.1

61. UDP-N-acetyl-D-galactosamine pyrophosphohydrolase (periplasm) (UACGALPpp), EC 3.6.1.45
   H2O + UDP-N-acetyl-D-galactosamine => N-Acetyl-D-galactosamine 1-phosphate + 2 H+ + UMP  (periplasm)
   Genes: WP_077751872.1

62. UDP-N-acetyl-D-glucosamine pyrophosphohydrolase (periplasm) (UACGAMPpp), EC 3.6.1.45
   H2O + UDP-N-acetyl-D-glucosamine => N-Acetyl-D-glucosamine 1-phosphate + 2 H+ + UMP  (periplasm)
   Genes: WP_077751872.1

63. UDPgalactose pyrophosphohydrolase (UDPGALPpp), EC 3.6.1.45
   H2O + UDPgalactose => Alpha-D-Galactose 1-phosphate + 2 H+ + UMP  (periplasm)
   Genes: WP_077751872.1

64. UDPglucose pyrophosphohydrolase (UDPGPpp), EC 3.6.1.9
   H2O + UDPglucose => D-Glucose 1-phosphate + 2 H+ + UMP  (periplasm)
   Genes: WP_077751872.1

65. UDP-D-glucuronate pyrophosphohydrolase (periplasm) (UGLCURPpp)
   H2O + UDP-D-glucuronate => D-Glucuronate 1-phosphate + 2 H+ + UMP  (periplasm)
   Genes: WP_077751872.1

66. Uridine hydrolase (URIH), EC 3.2.2.3
   H2O + Uridine => D-Ribose + Uracil  (cytosol)
   Genes: WP_077752364.1

67. Xylose isomerase (XYLI1), EC 5.3.1.5
   D-Xylose <=> D-Xylulose  (cytosol)

68. Xylulokinase (XYLK), EC 2.7.1.17
   ATP + D-Xylulose => ADP + H+ + D-Xylulose 5-phosphate  (cytosol)
   Genes: WP_077754463.1

69. Amylomaltase (maltotriose) (AMALT1), EC 2.4.1.25
   Maltose + Maltotriose => D-Glucose + Maltotetraose  (cytosol)
   Genes: WP_077752631.1

70. Amylomaltase (maltotetraose) (AMALT2), EC 2.4.1.25
   Maltose + Maltotetraose => D-Glucose + Maltopentaose  (cytosol)
   Genes: WP_077752631.1

71. Amylomaltase (maltopentaose) (AMALT3), EC 2.4.1.25
   Maltose + Maltopentaose => D-Glucose + Maltohexaose  (cytosol)
   Genes: WP_077752631.1

72. Amylomaltase (maltohexaose) (AMALT4), EC 2.4.1.25
   Maltose + Maltohexaose => D-Glucose + Maltoheptaose  (cytosol)
   Genes: WP_077752631.1

73. Maltodextrin glucosidase (maltoheptaose) (MLTG5), EC 3.2.1.20
   H2O + Maltoheptaose => D-Glucose + Maltohexaose  (cytosol)
   Genes: WP_077751255.1 or WP_077751257.1

74. Maltodextrin glucosidase (maltohexaose) (MLTG4), EC 3.2.1.20
   H2O + Maltohexaose => D-Glucose + Maltopentaose  (cytosol)
   Genes: WP_077751255.1 or WP_077751257.1

75. Maltodextrin glucosidase (maltopentaose) (MLTG3), EC 3.2.1.74
   H2O + Maltopentaose => D-Glucose + Maltotetraose  (cytosol)
   Genes: WP_077751255.1 or WP_077751257.1

76. Maltodextrin glucosidase (maltotetraose) (MLTG2)
   H2O + Maltotetraose => D-Glucose + Maltotriose  (cytosol)
   Genes: WP_077751255.1 or WP_077751257.1

77. Maltodextrin glucosidase (maltotriose) (MLTG1), EC 3.2.1.20
   H2O + Maltotriose => D-Glucose + Maltose  (cytosol)
   Genes: WP_077751255.1 or WP_077751257.1

78. Gamma-glutamyl-gamma aminobutyric acid dehydrogenase (GGGABADr), EC 1.2.1.-
   Gamma-glutamyl-gamma-butyraldehyde + H2O + Nicotinamide adenine dinucleotide phosphate <=> Gamma-glutamyl-gamma aminobutyric acid + 2 H+ + Nicotinamide adenine dinucleotide phosphate - reduced  (cytosol)

79. Gamma-glutamyl-gamma-aminobutyric acid hydrolase (GGGABAH), EC 3.5.1.94
   Gamma-glutamyl-gamma aminobutyric acid + H2O => 4-Aminobutanoate + L-Glutamate  (cytosol)
   Genes: WP_077752847.1

80. Gamma glutamyl putrescine synthase (GGPTRCS), EC 6.3.1.11
   ATP + L-Glutamate + Putrescine => ADP + Gamma-glutamyl-putrescine + H+ + Phosphate  (cytosol)
   Genes: WP_077752846.1

81. Gamma glutamyl putrescine oxidase (GGPTRCO)
   Gamma-glutamyl-putrescine + H2O + O2 => Gamma-glutamyl-gamma-butyraldehyde + Hydrogen peroxide + Ammonium  (cytosol)
   Genes: WP_077752841.1

Genes: WP_077755080.1, WP_077751040.1, WP_077750643.1, WP_077752676.1, WP_077751193.1, WP_077751777.1, WP_077755804.1, WP_077753563.1, WP_077750892.1, WP_077754017.1, WP_077754056.1, WP_077752642.1, WP_077752643.1, WP_077755695.1, WP_077752631.1, WP_077752868.1, WP_077754146.1, WP_077750755.1, WP_077751446.1, WP_077753113.1, WP_077753771.1, WP_077753787.1, WP_077754270.1, WP_077754501.1, WP_077755231.1, WP_077755313.1, WP_077755740.1, WP_077752364.1, WP_077755432.1, WP_077754265.1, WP_077750648.1, WP_077751694.1, WP_077753728.1, WP_077755455.1, WP_077754841.1, WP_077753166.1, WP_077752143.1, WP_077753167.1, WP_077752847.1, WP_077752841.1, WP_077752846.1, WP_077753468.1, WP_077751010.1, WP_077755755.1, WP_077754578.1, WP_077752217.1, WP_077755698.1, WP_077751308.1, WP_077753747.1, WP_077753832.1, WP_077755629.1, WP_077752385.1, WP_077752384.1, WP_077755226.1, WP_077751255.1, WP_077751257.1, WP_077753700.1, WP_077753701.1, WP_077755257.1, WP_077751323.1, WP_077753449.1, WP_077755227.1, WP_077752334.1, WP_077754263.1, WP_077755745.1, WP_077753012.1, WP_077755372.1, WP_077751826.1, WP_077751872.1, WP_077753779.1, WP_077753804.1, WP_077753814.1, WP_077751261.1, WP_077754463.1